Glycine, serine, alanine, and threonine metabolism in Helicobacter cinaedi CCUG 18818
Subsystem of AGORA2 Helicobacter cinaedi CCUG 18818, a genome-scale metabolic model of Helicobacter cinaedi CCUG 18818, version 2.01. It holds 12 reactions and 10 genes.
Reactions are grouped by the subsystem they have in other AGORA2 strains.

1. L-2-amino-3-oxobutanoate decarboxylation (spontaneous) (AOBUTDs), EC 1.1.1.381
   L-2-amino-3-oxobutanoic acid + H+ → ammonioacetone + CO2  (cytoplasm)

2. aspartate kinase, irreversible (ASPKi)
   L-aspartate + ATP → 4-Phospho-L-aspartate + ADP  (cytoplasm)
   Genes: 537971.5.1973.peg

3. aspartate-semialdehyde dehydrogenase (ASAD), EC 1.2.1.11
   L-Aspartate 4-semialdehyde + NADP+ + phosphate ⇌ 4-Phospho-L-aspartate + H+ + NADPH  (cytoplasm)
   Genes: 537971.5.1248_2.peg

4. homoserine dehydrogenase (NADH) (HSDx), EC 1.1.1.3
   L-homoserine + NAD+ ⇌ L-Aspartate 4-semialdehyde + H+ + NADH  (cytoplasm)
   Genes: 537971.5.1141.peg

5. homoserine dehydrogenase (NADPH) (HSDy), EC 1.1.1.3
   L-homoserine + NADP+ ⇌ L-Aspartate 4-semialdehyde + H+ + NADPH  (cytoplasm)
   Genes: 537971.5.1141.peg

6. homoserine kinase (HSK), EC 2.7.1.39
   ATP + L-homoserine → ADP + H+ + O-phosphonato-L-homoserine(2-)  (cytoplasm)
   Genes: 537971.5.450_6.peg

7. Threonine Synthase (THRS), EC 4.2.3.1
   H2O + O-phosphonato-L-homoserine(2-) → phosphate + L-threonine  (cytoplasm)
   Genes: 537971.5.1829.peg

8. L-Threonine Deaminase (THRD_L), EC 4.3.1.19
   L-threonine → 2-Oxobutanoate + Ammonium  (cytoplasm)
   Genes: 537971.5.908_1.peg

9. 3-Phospho-D-glycerateNAD+ 2-oxidoreductase (PGCDr), EC 1.1.1.95
   3-Phospho-D-glycerate + NAD+ ⇌ 3-phosphonatooxypyruvate(3-) + H+ + NADH  (cytoplasm)
   Genes: 537971.5.1072.peg

10. Phosphoserine Transaminase (PSERT), EC 2.6.1.52
   3-phosphonatooxypyruvate(3-) + L-glutamate → 2-Oxoglutarate + O-Phospho-L-serine  (cytoplasm)
   Genes: 537971.5.916_2.peg

11. Phosphoserine Phosphatase (L-Serine) (PSP_L), EC 3.1.3.3
   H2O + O-Phospho-L-serine → phosphate + L-serine  (cytoplasm)
   Genes: 537971.5.940_4.peg

12. Glycine Hydroxymethyltransferase, Reversible (GHMT2r), EC 2.1.2.1
   L-serine + 5,6,7,8-Tetrahydrofolate ⇌ Glycine + H2O + 5,10-Methylenetetrahydrofolate  (cytoplasm)
   Genes: 537971.5.1301.peg

Genes: 537971.5.1248_2.peg, 537971.5.1973.peg, 537971.5.1301.peg, 537971.5.1141.peg, 537971.5.450_6.peg, 537971.5.1072.peg, 537971.5.916_2.peg, 537971.5.940_4.peg, 537971.5.908_1.peg, 537971.5.1829.peg